1,6-anhydro-N-acetylmuramate degradation in Hymenobacter lapidarius

Class: Amino-sugar metabolism. Proteins placed by automatic annotation (unreviewed entries).

Member: anhydro-N-acetylmuramic acid kinase (EC 2.7.1.170). Genes: anmK (BEN47_11450, A0A1G1T8U0)
  1,6-anhydro-N-acetyl-beta-muramate + ATP + H2O = N-acetyl-D-muramate 6-phosphate + ADP + H(+) [RHEA:24952]
